Pathway: Pathways of neurodegeneration - multiple diseases - Heterocephalus glaber (naked mole-rat) (part 2 of 2)
KEGG pathway hgl05022
Organism: Heterocephalus glaber (naked mole-rat) (Eukaryotes > Animals > Mammals > Rodents)
Derived from the reference map by orthology, which does not show that the pathway is active here.

Genes:
* Ndufv2 (101710102): NADH:ubiquinone oxidoreductase core subunit V2 [K03943; EC 7.1.1.2]
* Ndufv3 (101706205): NADH:ubiquinone oxidoreductase subunit V3 [K03944]
* Ndufa1 (106010407): NADH:ubiquinone oxidoreductase subunit A1 [K03945]
* Ndufa2 (101709230): NADH:ubiquinone oxidoreductase subunit A2 [K03946]
* Ndufa3 (101696601): NADH:ubiquinone oxidoreductase subunit A3 [K03947]
* Coxfa4 (101706227): NDUFA4, mitochondrial complex associated [K03948]
* Coxfa4l2 (101721074): NDUFA4, mitochondrial complex associated like 2 [K03948]
* Ndufa5 (101701548): NADH:ubiquinone oxidoreductase subunit A5 [K03949]
* Ndufa6 (101725381): NADH:ubiquinone oxidoreductase subunit A6 [K03950]
* Ndufa7 (101716235): NADH:ubiquinone oxidoreductase subunit A7 [K03951]
* Ndufa8 (101703248): NADH:ubiquinone oxidoreductase subunit A8 [K03952]
* Ndufa9 (101725535): NADH:ubiquinone oxidoreductase subunit A9 [K03953]
* Ndufa10 (101698851): NADH:ubiquinone oxidoreductase subunit A10 [K03954]
* Ndufab1 (101719526): NADH:ubiquinone oxidoreductase subunit AB1 [K03955]
* Ndufa11 (101704533): NADH:ubiquinone oxidoreductase subunit A11 [K03956]
* Ndufb1 (101726682): NADH:ubiquinone oxidoreductase subunit B1 [K03957]
* Ndufb2 (101702077): NADH:ubiquinone oxidoreductase subunit B2 [K03958]
* 101707439: NADH dehydrogenase [ubiquinone] 1 beta subcomplex subunit 3-like [K03959]
* Ndufb3 (101715109): NADH:ubiquinone oxidoreductase subunit B3 [K03959]
* Ndufb4 (101696660): NADH:ubiquinone oxidoreductase subunit B4 [K03960]
* Ndufb5 (101716995): NADH:ubiquinone oxidoreductase subunit B5 [K03961]
* Ndufb6 (101717801): NADH:ubiquinone oxidoreductase subunit B6 [K03962]
* Ndufb7 (101716634): NADH:ubiquinone oxidoreductase subunit B7 [K03963]
* Ndufb8 (101715438): NADH:ubiquinone oxidoreductase subunit B8 [K03964]
* Ndufb9 (101713987): NADH:ubiquinone oxidoreductase subunit B9 [K03965]
* Ndufb10 (101723731): NADH:ubiquinone oxidoreductase subunit B10 [K03966]
* Ndufc1 (101714309): NADH:ubiquinone oxidoreductase subunit C1 [K03967]
* Ndufc2 (101717191): NADH:ubiquinone oxidoreductase subunit C2 [K03968]
* Chrm1 (101702102): cholinergic receptor muscarinic 1 [K04129]
* Chrm3 (101718361): cholinergic receptor muscarinic 3 [K04131]
* Chrm5 (101719201): cholinergic receptor muscarinic 5 [K04133]
* Gpr37 (101699505): G protein-coupled receptor 37 [K04243]
* Ppp3ca (101698959): protein phosphatase 3 catalytic subunit alpha [K04348; EC 3.1.3.16]
* Ppp3cb (101708178): protein phosphatase 3 catalytic subunit beta [K04348; EC 3.1.3.16]
* Ppp3cc (101719947): protein phosphatase 3 catalytic subunit gamma [K04348; EC 3.1.3.16]
* Bdnf (101704465): brain derived neurotrophic factor [K04355]
* Braf (101702762): B-Raf proto-oncogene, serine/threonine kinase [K04365; EC 2.7.11.1]
* Raf1 (101721841): Raf-1 proto-oncogene, serine/threonine kinase [K04366; EC 2.7.11.1]
* Map2k1 (101715628): mitogen-activated protein kinase kinase 1 [K04368; EC 2.7.12.2]
* Map2k2 (101707562): mitogen-activated protein kinase kinase 2 [K04369; EC 2.7.12.2]
* Mapk3 (101702687): mitogen-activated protein kinase 3 [K04371; EC 2.7.11.24]
* Mapk1 (101706099): mitogen-activated protein kinase 1 [K04371; EC 2.7.11.24]
* Atf4 (101724287): activating transcription factor 4 [K04374]
* Mapt (101719489): microtubule associated protein tau [K04380]
* Il1a (101703933): interleukin 1 alpha [K04383]
* Axin2 (101716964): axin 2 [K04385]
* Faslg (101698642): Fas ligand [K04389]
* Fas (101704746): Fas cell surface death receptor [K04390]
* Rac1 (101706434): ras-related C3 botulinum toxin substrate 1 (rho family, small GTP binding protein Rac1) [K04392]
* Casp7 (101709568): caspase 7 [K04397; EC 3.4.22.60]
* Casp8 (101702773): caspase 8 [K04398; EC 3.4.22.61]
* Casp9 (101702898): caspase 9 [K04399; EC 3.4.22.62]
* Map3k10 (101718471): mitogen-activated protein kinase kinase kinase 10 [K04418; EC 2.7.11.25]
* Map3k5 (101712051): mitogen-activated protein kinase kinase kinase 5 [K04426; EC 2.7.11.25]
* Map2k7 (101710666): mitogen-activated protein kinase kinase 7 [K04431; EC 2.7.12.2]
* Map2k3 (101718318): mitogen-activated protein kinase kinase 3 [K04432; EC 2.7.12.2]
* Map2k6 (101703028): mitogen-activated protein kinase kinase 6 [K04433; EC 2.7.12.2]
* Mapk9 (101698286): mitogen-activated protein kinase 9 [K04440; EC 2.7.11.24]
* Mapk10 (101712980): mitogen-activated protein kinase 10 [K04440; EC 2.7.11.24]
* Mapk8 (101715259): mitogen-activated protein kinase 8 [K04440; EC 2.7.11.24]
* Mapk11 (101705370): mitogen-activated protein kinase 11 [K04441; EC 2.7.11.24]
* Mapk12 (101706002): mitogen-activated protein kinase 12 [K04441; EC 2.7.11.24]
* Mapk13 (101715692): mitogen-activated protein kinase 13 [K04441; EC 2.7.11.24]
* Mapk14 (106007524): mitogen-activated protein kinase 14 [K04441; EC 2.7.11.24]
* Ddit3 (101715873): DNA damage inducible transcript 3 [K04452]
* Psen1 (101716186): presenilin 1 [K04505; EC 3.4.23.-]
* Camk2d (101711305): calcium/calmodulin dependent protein kinase II delta [K04515; EC 2.7.11.17]
* Camk2g (101713923): calcium/calmodulin dependent protein kinase II gamma [K04515; EC 2.7.11.17]
* Camk2b (101718749): calcium/calmodulin dependent protein kinase II beta [K04515; EC 2.7.11.17]
* Camk2a (101722229): calcium/calmodulin dependent protein kinase II alpha [K04515; EC 2.7.11.17]
* Il1b (101704309): interleukin 1 beta [K04519]
* App (101724743): amyloid beta precursor protein [K04520]
* Psen2 (101705181): presenilin 2 [K04522; EC 3.4.23.-]
* Snca (101700039): synuclein alpha [K04528]
* Htt (101697599): huntingtin [K04533]
* Ube2l3 (101701594): ubiquitin conjugating enzyme E2 L3 [K04552; EC 2.3.2.23]
* LOC101703194 (101703194): ubiquitin-conjugating enzyme E2 L3 [K04552; EC 2.3.2.23]
* LOC101711616 (101711616): ubiquitin-conjugating enzyme E2 L3 [K04552; EC 2.3.2.23]
* 101719351: ubiquitin-conjugating enzyme E2-24 kDa-like [K04552; EC 2.3.2.23]
* Ube2l6 (101725275): ubiquitin conjugating enzyme E2 L6 [K04553; EC 2.3.2.23]
* Ube2j2 (101720519): ubiquitin conjugating enzyme E2 J2 [K04554; EC 2.3.2.23]
* Ube2g2 (101701333): ubiquitin conjugating enzyme E2 G2 [K04555; EC 2.3.2.23]
* Prkn (101700770): parkin RBR E3 ubiquitin protein ligase [K04556; EC 2.3.2.31]
* Septin5 (101716011): septin 5 [K04557]
* Sncaip (101723267): synphilin-1 [K04558]
* Hip1 (101716682): huntingtin interacting protein 1 [K04559]
* Stx1a (101701572): syntaxin 1A [K04560]
* Sod1 (101713304): superoxide dismutase 1 [K04565; EC 1.15.1.1]
* Ccs (101719392): copper chaperone for superoxide dismutase [K04569]
* Bcl2l1 (101713410): BCL2 like 1 [K04570]
* 101720105: bcl-2-like protein 1 [K04570]
* Nefl (101704332): neurofilament light [K04572]
* Nefm (101703965): neurofilament medium [K04573]
* Nefh (101704170): neurofilament heavy [K04574]
* Als2 (101698373): ALS2, alsin Rho guanine nucleotide exchange factor [K04575]
* Grm1 (101712477): glutamate metabotropic receptor 1 [K04603]
* Grm5 (101696979): glutamate metabotropic receptor 5 [K04604]
* Gnaq (101715420): G protein subunit alpha q [K04634]
* Ift57 (101711942): intraflagellar transport 57 [K04638]
* Dctn1 (101703706): dynactin subunit 1 [K04648]
* Bid (101710493): BH3 interacting domain death agonist [K04726]
* LOC101722472 (101722472): BH3 interacting domain death agonist [K04726]
* Rela (101716738): RELA proto-oncogene, NF-kB subunit [K04735]
* Caspase-12 (101725565): caspase-12 [K04741; EC 3.4.22.-]
* Chrna7 (101720562): cholinergic receptor nicotinic alpha 7 subunit [K04809]
* Cacna1b (101697609): calcium voltage-gated channel subunit alpha1 B [K04849]
* Cacna1c (101717129): calcium voltage-gated channel subunit alpha1 C [K04850]
* Cacna1d (101714832): calcium voltage-gated channel subunit alpha1 D [K04851]
* Cacna1f (101722090): calcium voltage-gated channel subunit alpha1 F [K04853]
* Cacna1s (101726232): calcium voltage-gated channel subunit alpha1 S [K04857]
* Itpr1 (101706047): inositol 1,4,5-trisphosphate receptor type 1 [K04958]
* Itpr2 (101716022): inositol 1,4,5-trisphosphate receptor type 2 [K04959]
* Itpr3 (101706978): inositol 1,4,5-trisphosphate receptor type 3 [K04960]
* Ryr1 (101708954): ryanodine receptor 1 [K04961]
* Ryr2 (101703865): ryanodine receptor 2 [K04962]
* Ryr3 (101707544): ryanodine receptor 3 [K04963]
* Trpc3 (101719053): transient receptor potential cation channel subfamily C member 3 [K04966]
* Slc6a3 (101709245): solute carrier family 6 (neurotransmitter transporter, dopamine) member 3 [K05036]
* Tnfrsf1b (101712824): TNF receptor superfamily member 1B [K05141]
* Gria1 (101724828): glutamate ionotropic receptor AMPA type subunit 1 [K05197]
* Gria2 (101708417): glutamate ionotropic receptor AMPA type subunit 2 [K05198]
* Gria3 (101713289): glutamate ionotropic receptor AMPA type subunit 3 [K05199]
* Gria4 (101698538): glutamate ionotropic receptor AMPA type subunit 4 [K05200]
* Grin1 (101720185): glutamate ionotropic receptor NMDA type subunit 1 [K05208]
* Grin2a (101716707): glutamate ionotropic receptor NMDA type subunit 2A [K05209]
* Grin2b (101723091): glutamate ionotropic receptor NMDA type subunit 2B [K05210]
* Grin2c (101698922): glutamate ionotropic receptor NMDA type subunit 2C [K05211]
* Grin2d (101710918): glutamate ionotropic receptor NMDA type subunit 2D [K05212]
* Il6 (101702602): interleukin 6 [K05405]
* Tbk1 (101713766): TANK binding kinase 1 [K05410; EC 2.7.11.10]
* Csf1 (101709756): colony stimulating factor 1 [K05453]
* Uchl1 (101702892): ubiquitin C-terminal hydrolase L1 [K05611; EC 3.4.19.12]
* Prnp (101710391): prion protein [K05634]
* Park7 (101723322): Parkinsonism associated deglycase [K05687; EC 3.5.1.124]
* Pink1 (101716045): PTEN induced putative kinase 1 [K05688; EC 2.7.11.1]
* Atp2a1 (101716306): ATPase sarcoplasmic/endoplasmic reticulum Ca2+ transporting 1 [K05853; EC 7.2.2.10]
* Atp2a2 (101720630): ATPase sarcoplasmic/endoplasmic reticulum Ca2+ transporting 2 [K05853; EC 7.2.2.10]
* Atp2a3 (101726683): ATPase sarcoplasmic/endoplasmic reticulum Ca2+ transporting 3 [K05853; EC 7.2.2.10]
* Plcb4 (101696454): phospholipase C beta 4 [K05858; EC 3.1.4.11]
* Plcb3 (101697744): phospholipase C beta 3 [K05858; EC 3.1.4.11]
* Plcb2 (101708380): phospholipase C beta 2 [K05858; EC 3.1.4.11]
* Plcb1 (101725860): phospholipase C beta 1 [K05858; EC 3.1.4.11]
* Vdac1 (101708247): voltage dependent anion channel 1 [K05862]
* Slc25a5 (101697130): solute carrier family 25 member 5 [K05863]
* Slc25a31 (101698774): solute carrier family 25 member 31 [K05863]
* Slc25a6 (101703823): solute carrier family 25 member 6 [K05863]
* Slc25a4 (101706144): solute carrier family 25 member 4 [K05863]
* Ppid (101716602): peptidylprolyl isomerase D [K05864; EC 5.2.1.8]
* Mfn2 (101715674): mitofusin 2 [K06030; EC 3.6.5.-]
* Ppp3r1 (101706255): protein phosphatase 3 regulatory subunit B, alpha [K06268]
* Ppp3r2 (101710684): protein phosphatase 3 regulatory subunit B, beta [K06268]
* Adrm1 (101701681): adhesion regulating molecule 1 [K06691]
* Psmd9 (101704885): proteasome 26S subunit, non-ATPase 9 [K06693]
* Mtor (101725626): mechanistic target of rapamycin [K07203; EC 2.7.11.1]
* 101697674: tubulin alpha-3 chain [K07374]
* Tubal3 (101697931): tubulin alpha like 3 [K07374]
* Lrrc74b (101701752): leucine rich repeat containing 74B [K07374]
* 101707673: tubulin alpha-1C chain-like [K07374]
* Tuba8 (101709208): tubulin alpha 8 [K07374]
* 101710474: tubulin alpha-3 chain-like [K07374]
* 101715424: tubulin alpha-1B chain-like [K07374]
* 101715767: uncharacterized LOC101715767 [K07374]
* Tuba1b (101716697): tubulin alpha 1b [K07374]
* Tuba4a (101720265): tubulin alpha 4a [K07374]
* 101726622: tubulin alpha-1C chain-like [K07374]
* 106010591: tubulin alpha-1D chain-like [K07374]
* Tubb3 (101696466): tubulin beta 3 class III [K07375]
* 101699451: tubulin beta chain-like [K07375]
* Tubb (101701708): tubulin beta class I [K07375]
* Tubb4b (101712490): tubulin beta 4B class IVb [K07375]
* Tubb6 (101720443): tubulin beta 6 class V [K07375]
* Tubb1 (101720612): tubulin beta 1 class VI [K07375]
* Tubb4a (101724524): tubulin beta 4A class IVa [K07375]
* Tubb2a (101726751): tubulin beta 2A class IIa [K07375]
* Tubb2a (147826157): tubulin beta [K07375]
* Prph (101714819): peripherin [K07607]
* Kras (101718997): KRAS proto-oncogene, GTPase [K07827]
* Nras (101719269): neuroblastoma RAS viral oncogene homolog [K07828]
* Rab1a (101712610): RAB1A, member RAS oncogene family [K07874]
* Rab5a (101710661): RAB5A, member RAS oncogene family [K07887]
* Rab8a (101709178): RAB8A, member RAS oncogene family [K07901]
* Rab39b (101718145): RAB39B, member RAS oncogene family [K07925]
* Nox1 (101718925): NADPH oxidase 1 [K08008]
* Ulk2 (101712848): unc-51 like autophagy activating kinase 2 [K08269; EC 2.7.11.1]
* Atg13 (101722321): autophagy related 13 [K08331]
* Pik3r4 (101707122): phosphoinositide-3-kinase regulatory subunit 4 [K08333; EC 2.7.11.1]
* Becn1 (101712212): beclin 1 [K08334]
* 101713661: beclin-2-like [K08334]
* Htra2 (101725239): HtrA serine peptidase 2 [K08669; EC 3.4.21.108]
* Hsd17b10 (101712281): hydroxysteroid 17-beta dehydrogenase 10 [K08683; EC 1.1.1.35, 1.1.1.178]
* 101697060: cytochrome c [K08738]
* 101698192: cytochrome c [K08738]
* 101700356: cytochrome c [K08738]
* 101704529: cytochrome c [K08738]
* 101704956: cytochrome c [K08738]
* 101706454: cytochrome c [K08738]
* 101711005: cytochrome c [K08738]
* 101713105: cytochrome c [K08738]
* Cycs (101718508): cytochrome c [K08738]
* 101721536: cytochrome c [K08738]
* 101723798: cytochrome c [K08738]
* 101724567: cytochrome c [K08738]
* Ubb (101702552): ubiquitin B [K08770]
* Lrrk2 (101708809): leucine rich repeat kinase 2 [K08844; EC 2.7.11.1]
* Araf (101723157): A-Raf proto-oncogene, serine/threonine kinase [K08845; EC 2.7.11.1]
* Ern1 (101714734): endoplasmic reticulum to nucleus signaling 1 [K08852; EC 2.7.11.1, 3.1.26.-]
* Eif2ak3 (101713561): eukaryotic translation initiation factor 2 alpha kinase 3 [K08860; EC 2.7.11.1]
* Csnk1a1 (101715121): casein kinase 1 alpha 1 [K08957; EC 2.7.11.1]
* Csnk1e (101708403): casein kinase I isoform epsilon [K08960; EC 2.7.11.1]
* LOC101714834 (101714834): uncharacterized LOC101714834 [K09027]
* Xbp1 (101723083): X-box binding protein 1 [K09027]
* Atf6 (101706597): activating transcription factor 6 [K09054]
* Trap1 (101712583): TNF receptor associated protein 1 [K09488]
* Hspa5 (101713339): heat shock protein family A (Hsp70) member 5 [K09490; EC 5.6.1.10]
* Ppif (101709131): peptidylprolyl isomerase F [K09565; EC 5.2.1.8]
* Kif5a (101711370): kinesin family member 5A [K10396; EC 5.6.1.3]
* Kif5c (101711539): kinesin family member 5C [K10396; EC 5.6.1.3]
* Kif5b (101718070): kinesin family member 5B [K10396; EC 5.6.1.3]
* Klc3 (101698001): kinesin light chain 3 [K10407]
* Klc2 (101700298): kinesin light chain 2 [K10407]
* Klc1 (101710626): kinesin light chain 1 [K10407]
* Klc4 (101720397): kinesin light chain 4 [K10407]
* Dnah5 (101697713): dynein axonemal heavy chain 5 [K10408]
* Dnah3 (101698028): dynein axonemal heavy chain 3 [K10408]
* Dnah10 (101699306): dynein axonemal heavy chain 10 [K10408]
* Dnah8 (101699441): dynein axonemal heavy chain 8 [K10408]
* Dnah11 (101701195): dynein axonemal heavy chain 11 [K10408]
* Dnah2 (101703301): dynein axonemal heavy chain 2 [K10408]
* Dnah17 (101704510): dynein axonemal heavy chain 17 [K10408]
* Dnah9 (101705214): dynein axonemal heavy chain 9 [K10408]
* Dnah12 (101705993): dynein axonemal heavy chain 12 [K10408]
* Dnah6 (101711385): dynein axonemal heavy chain 6 [K10408]
* Dnah7 (101714163): dynein axonemal heavy chain 7 [K10408]
* Dnah1 (101722978): dynein axonemal heavy chain 1 [K10408]
* Dnai1 (101703186): dynein axonemal intermediate chain 1 [K10409]
* Dnali1 (101698493): dynein axonemal light intermediate chain 1 [K10410]
* Dnal1 (101711582): dynein axonemal light chain 1 [K10411]
* Dnal4 (101701945): dynein axonemal light chain 4 [K10412]
* Dctn2 (101713049): dynactin subunit 2 [K10424]
* Dctn3 (101706314): dynactin subunit 3 [K10425]
* Dctn4 (101697514): dynactin subunit 4 [K10426]
* Dctn5 (101720702): dynactin subunit 5 [K10427]
* Dctn6 (101721818): dynactin subunit 6 [K10428]
* Map1lc3b (101709236): microtubule associated protein 1 light chain 3 beta [K10435]
* Map1lc3a (101710069): microtubule associated protein 1 light chain 3 alpha [K10435]
* Ube2g1 (101698410): ubiquitin conjugating enzyme E2 G1 [K10575; EC 2.3.2.23]
* Ube2j1 (101723415): ubiquitin conjugating enzyme E2 J1 [K10578; EC 2.3.2.23]
* Uba7 (101719508): ubiquitin like modifier activating enzyme 7 [K10698; EC 6.2.1.45]
* Vapb (101711978): VAMP associated protein B and C [K10707]
* Dnai2 (101721426): dynein axonemal intermediate chain 2 [K11143]
* Ndufb11 (101715592): NADH:ubiquinone oxidoreductase subunit B11 [K11351]
* Ndufa12 (101710903): NADH:ubiquinone oxidoreductase subunit A12 [K11352]
* Ndufa13 (101721624): NADH:ubiquinone oxidoreductase subunit A13 [K11353]
* Tomm40l (101699629): translocase of outer mitochondrial membrane 40 like [K11518]
* Tomm40 (101716859): translocase of outer mitochondrial membrane 40 [K11518]
* Derl1 (101722706): derlin 1 [K11519]
* Cdk5r1 (101725041): cyclin dependent kinase 5 regulatory subunit 1 [K11716]
* Dlg4 (101708587): discs large MAGUK scaffold protein 4 [K11828]
* Atxn3 (101725084): ataxin 3 [K11863; EC 3.4.22.-]
* Ptgs2 (101704771): prostaglandin-endoperoxide synthase 2 [K11987; EC 1.14.99.1]
* Chmp2b (101717020): charged multivesicular body protein 2B [K12192]
* Tank (101698139): TRAF family member-associated NF-kappa-B activator [K12650]
* Fus (101716667): FUS RNA binding protein [K13098]
* Nos1 (101711993): nitric oxide synthase 1 [K13240; EC 1.14.13.39]
* Nos2 (101699617): nitric oxide synthase 2 [K13241; EC 1.14.13.39]
* Vcp (101712176): valosin containing protein [K13525]
* Bak1 (101707336): BCL2 antagonist/killer 1 [K14021]
* Sqstm1 (101724587): sequestosome 1 [K14381]
* Vdac2 (101723570): voltage dependent anion channel 2 [K15040]
* Vdac3 (101709540): voltage dependent anion channel 3 [K15041]
* Pdyn (101706698): prodynorphin [K15840]
* Actr1b (101715545): ARP1 actin-related protein 1 homolog B, centractin beta [K16575]
* Actr1a (101723337): ARP1 actin-related protein 1 homolog A, centractin alpha [K16575]
* Actr10 (101703848): actin-related protein 10 homolog [K16576]
* Rb1cc1 (101696553): RB1 inducible coiled-coil 1 [K17589]
* 101721047: RB1-inducible coiled-coil protein 1-like [K17589]
* Zfyve1 (101717361): zinc finger FYVE-type containing 1 [K17603]
* Atg14 (101723970): autophagy related 14 [K17889]
* Atg2a (101706866): autophagy related 2A [K17906]
* Atg2b (101716535): autophagy related 2B [K17906]
* Wipi1 (101722436): WD repeat domain, phosphoinositide interacting 1 [K17908]
* Wipi2 (101722837): WD repeat domain, phosphoinositide interacting 2 [K17908]
* Ambra1 (101725050): autophagy and beclin 1 regulator 1 [K17985]
* Spg11 (101701583): spastic paraplegia 11 (autosomal recessive) [K19026]
* Prkcb (101722702): protein kinase C beta [K19662; EC 2.7.11.13]
* Prkcg (101698346): protein kinase C gamma [K19663; EC 2.7.11.13]
* Ager (101709133): receptor for advanced glycosylation end products [K19722]
* Atg101 (101707182): autophagy related 101 [K19730]
* Optn (101725616): optineurin [K19946]
* Sigmar1 (101707150): sigma non-opioid intracellular receptor [K20719]
* Mcu (101700272): mitochondrial calcium uniporter [K20858]
* Nrbf2 (101712097): nuclear receptor binding factor 2 [K21246]
* Mfn1 (101715379): mitofusin 1 [K21356; EC 3.6.5.-]
* Ulk1 (101714353): unc-51 like autophagy activating kinase 1 [K21357; EC 2.7.11.1]
* Cybb (101709509): cytochrome b-245 heavy chain [K21421; EC 1.-.-.-]
* Nox4 (101726508): NADPH oxidase 4 [K21423; EC 1.6.3.-]
* Fig4 (101713458): FIG4 phosphoinositide 5-phosphatase [K22913; EC 3.1.3.-]
* Tardbp (101697585): TAR DNA binding protein [K23600]
* C9orf72 (101711729): chromosome unknown open reading frame, human C9orf72 [K23609]
* Wdr41 (101714394): WD repeat domain 41 [K23610]
* Smcr8 (101696614): Smith-Magenis syndrome chromosome region, candidate 8 [K23611]
* Atxn1l (101701688): ataxin-1 [K23616]
* Atxn1 (101710194): ataxin-1 [K23616]
* Atxn2l (101717578): ataxin 2 like [K23625]
* Atxn2 (101726106): ataxin 2 [K23625]
* Sptbn2 (101714181): spectrin beta, non-erythrocytic 2 [K23932]
